Organism: Fictibacillus phosphorivorans. Proteins placed by automatic annotation (unreviewed entries).

Sub-pathway: chorismate from D-erythrose 4-phosphate and phosphoenolpyruvate
Step 2 of 7: 3-dehydroquinate synthase (EC 4.2.3.4). Genes: aroB (ABE65_009700, A0A160IMS6), aroB (AWM68_06810, A0A163R297)
  7-phospho-2-dehydro-3-deoxy-D-arabino-heptonate = 3-dehydroquinate + phosphate [RHEA:21968]
Step 3 of 7: 3-dehydroquinate dehydratase (EC 4.2.1.10). Genes: aroQ (ABE65_013870, A0A160IP31), aroQ (AWM68_08470, A0A163R965)
  3-dehydroquinate = 3-dehydroshikimate + H2O [RHEA:21096]
Step 4 of 7: shikimate dehydrogenase (NADP(+)) (EC 1.1.1.25). Genes: aroE (ABE65_014560, A0A160INN1), aroE (AWM68_16390, A0A165P0L1)
  shikimate + NADP(+) = 3-dehydroshikimate + NADPH + H(+) [RHEA:17737]
Step 5 of 7: shikimate kinase (EC 2.7.1.71). Genes: aroK (ABE65_013950, A0A160INE6), aroK (AWM68_08560, A0A163R9H7)
  shikimate + ATP = 3-phosphoshikimate + ADP + H(+) [RHEA:13121]
Step 6 of 7: 3-phosphoshikimate 1-carboxyvinyltransferase (EC 2.5.1.19). Genes: aroA (ABE65_009710, A0A160INF4), aroA (AWM68_06820, A0A161RW77)
  3-phosphoshikimate + phosphoenolpyruvate = 5-O-(1-carboxyvinyl)-3-phosphoshikimate + phosphate [RHEA:21256]
Step 7 of 7: chorismate synthase (EC 4.2.3.5). Genes: aroC (ABE65_009695, A0A161IIY4), aroC (AWM68_06805, A0A165NHG7)
  5-O-(1-carboxyvinyl)-3-phosphoshikimate = chorismate + phosphate [RHEA:21020]

Pathway: chorismate biosynthesis (metabolic intermediate biosynthesis) in Fictibacillus phosphorivorans.
